Organism: Aquella oligotrophica. Proteins placed by automatic annotation (unreviewed entries).

Sub-pathway: glutathione from L-cysteine and L-glutamate
Step 1 of 2: glutamate--cysteine ligase (EC 6.3.2.2); glutathione synthase (EC 6.3.2.3). Genes: gshAB (CUN60_03745, A0A2I7N4N3)
  L-cysteine + L-glutamate + ATP = gamma-L-glutamyl-L-cysteine + ADP + phosphate + H(+) [RHEA:13285]
  gamma-L-glutamyl-L-cysteine + glycine + ATP = glutathione + ADP + phosphate + H(+) [RHEA:13557]
Step 2 of 2: glutathione synthase (EC 6.3.2.3). Genes: gshB (CUN60_01420, A0A2I7N3I2)
  gamma-L-glutamyl-L-cysteine + glycine + ATP = glutathione + ADP + phosphate + H(+) [RHEA:13557]

Pathway: glutathione biosynthesis (sulfur metabolism) in Aquella oligotrophica.
